MapMan bin: Protein translocation > peroxisome > importomer translocation system > cargo-receptor docking complex > component Pex14
Species: Olea europaea
Database: MapMan bin assignment (PLAZA 5.0)
Identifier: 23.4.1.2.2
Parent bin: Protein translocation > peroxisome > importomer translocation system > cargo-receptor docking complex

Genes assigned to this bin (3):
- Oeu016382.1
- Oeu022163.1
- Oeu024692.2
